AMP biosynthesis via de novo pathway in Melopsittacus undulatus

Class: Purine metabolism. Proteins placed by automatic annotation (unreviewed entries).

Sub-pathway: AMP from IMP
Step 1 of 2: adenylosuccinate synthase (EC 6.3.4.4). Genes: LOC101872408 (A0A8C6ITI0), LOC101875266 (A0A8C6K7M4)
  IMP + L-aspartate + GTP = N(6)-(1,2-dicarboxyethyl)-AMP + GDP + phosphate + 2 H(+) [RHEA:15753]
Step 2 of 2: adenylosuccinate lyase (EC 4.3.2.2). Genes: LOC101868373 (A0A8C6K149)
  (2S)-2-[5-amino-1-(5-phospho-beta-D-ribosyl)imidazole-4-carboxamido]succinate = 5-amino-1-(5-phospho-beta-D-ribosyl)imidazole-4-carboxamide + fumarate [RHEA:23920]
  N(6)-(1,2-dicarboxyethyl)-AMP = fumarate + AMP [RHEA:16853]
